Organism: Caballeronia terrestris. Proteins placed by automatic annotation (unreviewed entries).

Sub-pathway: D-glyceraldehyde 3-phosphate and glycerone phosphate from D-glucose
Step 2 of 4: glucose-6-phosphate isomerase (EC 5.3.1.9). Genes: pgi (AWB67_03564, A0A158J9Z3)
  alpha-D-glucose 6-phosphate = beta-D-fructose 6-phosphate [RHEA:11816]
Step 4 of 4: fructose-bisphosphate aldolase (EC 4.1.2.13). Genes: AWB67_00310 (A0A158F3C3), AWB67_00474 (A0A158FBU3)
  beta-D-fructose 1,6-bisphosphate = D-glyceraldehyde 3-phosphate + dihydroxyacetone phosphate [RHEA:14729]

Sub-pathway: D-glyceraldehyde 3-phosphate from glycerone phosphate
Step 1 of 1: triose-phosphate isomerase (EC 5.3.1.1). Genes: tpiA (AWB67_01448, A0A158H1X6)
  D-glyceraldehyde 3-phosphate = dihydroxyacetone phosphate [RHEA:18585]

Sub-pathway: pyruvate from D-glyceraldehyde 3-phosphate
Step 2 of 5: phosphoglycerate kinase (EC 2.7.2.3). Genes: pgk (AWB67_00476, A0A158FBE8)
  (2R)-3-phosphoglycerate + ATP = (2R)-3-phospho-glyceroyl phosphate + ADP [RHEA:14801]
Step 3 of 5: phosphoglycerate mutase (2,3-diphosphoglycerate-dependent) (EC 5.4.2.11); phosphoglycerate mutase (2,3-diphosphoglycerate-independent) (EC 5.4.2.12). Genes: gpmA (AWB67_01701, A0A158HF05)
  (2R)-2-phosphoglycerate = (2R)-3-phosphoglycerate [RHEA:15901]
Step 4 of 5: phosphopyruvate hydratase (EC 4.2.1.11). Genes: eno (AWB67_03200, A0A158J1I1)
  (2R)-2-phosphoglycerate = phosphoenolpyruvate + H2O [RHEA:10164]
Step 5 of 5: pyruvate kinase (EC 2.7.1.40). Genes: AWB67_00475 (A0A158FC79), AWB67_02657 (A0A158IM45)
  pyruvate + ATP = phosphoenolpyruvate + ADP + H(+) [RHEA:18157]

Not placed at a step:
Other members. Genes: fda (AWB67_01392, A0A158GW49)

Pathway: glycolysis (carbohydrate degradation) in Caballeronia terrestris.
